Pathway: Phenylalanine, tyrosine and tryptophan biosynthesis - Neptunomonas phycophila Scap09
KEGG pathway nphy00400
Organism: Neptunomonas phycophila Scap09 (Prokaryotes > Bacteria > other Gammaproteobacteria > Oceanospirillales)
The steps and any description are KEGG's general ones. This genome's genes are matched to them by orthology.
Only part of this genome's gene assignments is listed here.
Class: Metabolism > Amino acid metabolism

## Reactions
* 2-Dehydro-3-deoxy-D-arabino-heptonate 7-phosphate => 3-Dehydroquinate. 2-Dehydro-3-deoxy-D-arabino-heptonate 7-phosphate <=> 3-Dehydroquinate + Orthophosphate (R03083, EC 4.2.3.4). Catalysed by 3-dehydroquinate synthase: aroB (FLM49_02240).
